N(7)-methylguanine-tRNA biosynthesis in Prauserella muralis

Class: tRNA modification. Proteins placed by automatic annotation (unreviewed entries).

Member: tRNA (guanine(46)-N(7))-methyltransferase (EC 2.1.1.33). Genes: trmB (BAY60_04355, A0A2V4B857)
  guanosine(46) in tRNA + S-adenosyl-L-methionine = N(7)-methylguanosine(46) in tRNA + S-adenosyl-L-homocysteine [RHEA:42708]
